Tp5g11130 targets
Thellungiella parvula, PlantRegMap

Method: promoter scan with the factor's binding motif, no further support

Genes with the motif in their promoter (96):
Tp1g00740 Tp1g01640 Tp1g04770 Tp1g08730 Tp1g10040 Tp1g10700 Tp1g16850 Tp1g17290 Tp1g21210 Tp1g22950 Tp1g28930 Tp1g29670 Tp1g29890 Tp1g33630 Tp2g01900 Tp2g11450 Tp2g12250 Tp2g16880 Tp2g21870 Tp2g22060 Tp2g25030 Tp2g29090 Tp3g02190 Tp3g06030 Tp3g06040
Tp3g06340 Tp3g10060 Tp3g11930 Tp3g16070 Tp3g20440 Tp3g27540 Tp3g28420 Tp3g31420 Tp3g31700 Tp3g32710 Tp4g01590 Tp4g02610 Tp4g05030 Tp4g09770 Tp4g10100 Tp4g14320 Tp4g18820 Tp4g18860 Tp4g19950 Tp4g23970 Tp4g29570 Tp4g29640 Tp5g00680 Tp5g02190 Tp5g03660
Tp5g03670 Tp5g03760 Tp5g04810 Tp5g07850 Tp5g09120 Tp5g11430 Tp5g13410 Tp5g14410 Tp5g16470 Tp5g18280 Tp5g28090 Tp5g28980 Tp5g34610 Tp5g34620 Tp6g01620 Tp6g02470 Tp6g02510 Tp6g02780 Tp6g07710 Tp6g13490 Tp6g17120 Tp6g19720 Tp6g22060 Tp6g22660 Tp6g30530
Tp6g33130 Tp6g33250 Tp6g40060 Tp6g40110 Tp6g40120 Tp6g41020 Tp7g00510 Tp7g04660 Tp7g08670 Tp7g09310 Tp7g11680 Tp7g13100 Tp7g15870 Tp7g19190 Tp7g21370 Tp7g21640 Tp7g22540 Tp7g22950 Tp7g24630 Tp7g29970 Tp7g36940
